XMP biosynthesis via de novo pathway in Vespertiliibacter pulmonis

Class: Purine metabolism. Proteins placed by automatic annotation (unreviewed entries).

Sub-pathway: XMP from IMP
Step 1 of 1: IMP dehydrogenase (EC 1.1.1.205). Genes: guaB (EDC46_0274, A0A3N4W0N0)
  IMP + NAD(+) + H2O = XMP + NADH + H(+) [RHEA:11708]
